Organism: Hordeum vulgare
Source: MapMan bin assignment (PLAZA 5.0)

Subgroup 1 (8):
Horvu_MOREX_1H01G086400, Horvu_MOREX_1H01G556700, Horvu_MOREX_2H01G038500, Horvu_MOREX_2H01G085700, Horvu_MOREX_2H01G085800, Horvu_MOREX_3H01G164200, Horvu_MOREX_3H01G367400, Horvu_MOREX_4H01G312300

Subgroup 2 (5):
Horvu_MOREX_2H01G426400, Horvu_MOREX_3H01G599400, Horvu_MOREX_3H01G599600, Horvu_MOREX_3H01G599900, Horvu_MOREX_5H01G460200

Subgroup 3 (2):
Horvu_MOREX_2H01G704600, Horvu_MOREX_7H01G605900

Subgroup 4 (3):
Horvu_MOREX_2H01G667700 Horvu_MOREX_3H01G034400 Horvu_MOREX_7H01G293700

MapMan bin: Cell wall organisation > hemicellulose > xylan > biosynthesis > xylosyltransferase activities
Identifier: 21.2.2.1.3
Parent bin: Cell wall organisation > hemicellulose > xylan > biosynthesis
Child terms with annotated genes: Cell wall organisation > hemicellulose > xylan > biosynthesis > xylosyltransferase activities > xylosyltransferase (IRX9) (8); Cell wall organisation > hemicellulose > xylan > biosynthesis > xylosyltransferase activities > xylosyltransferase (IRX10) (5); Cell wall organisation > hemicellulose > xylan > biosynthesis > xylosyltransferase activities > xylosyltransferase (IRX14) (2); Cell wall organisation > hemicellulose > xylan > biosynthesis > xylosyltransferase activities > xylan beta-1,2-xylosyltransferase (3)
